# Photosynthesis > photorespiration > serine hydroxymethyltransferase (SHM)

Organism: Helianthus annuus
Source: MapMan bin assignment (PLAZA 5.0)

Genes assigned to this bin (9):
HanXRQChr05g0163671, HanXRQChr06g0181221, HanXRQChr10g0298111, HanXRQChr11g0324441, HanXRQChr14g0436381, HanXRQChr15g0475391, HanXRQChr15g0485781, HanXRQChr16g0511981, HanXRQChr17g0548331

Identifier: 1.3.5
Parent bin: Photosynthesis > photorespiration
